RNA processing > organelle machinery > RNA modification > C-to-U RNA editing > PPR-type RNA editing factor activities > RNA editing factor (CRR22)
Lonicera japonica, MapMan bin assignment (PLAZA 5.0)

Identifier: 16.11.3.3.4.45
Parent bin: RNA processing > organelle machinery > RNA modification > C-to-U RNA editing > PPR-type RNA editing factor activities

Genes assigned to this bin (1):
- Lj9P650T25
